Vitamins and Cofactor Biosynthesis in Natronohydrobacter thiooxidans AH01
Subsystem of EMBL GEMs Natronohydrobacter thiooxidans AH01, a genome-scale metabolic model of Natronohydrobacter thiooxidans AH01. It holds 4 reactions and 4 genes.
The model file names no subsystems; reactions are grouped by the subsystem or pathway that their identifiers have in BiGG, VMH, KEGG or MetaCyc, so a group may be only a fragment of its pathway.

reaction | equation | compartment | EC | gene rule | PMID
ACPS: Acyl Carrier Protein Synthase | CoA + H2O => 2 H+ + Pantetheine 4'-phosphate + Adenosine 3',5'-bisphosphate | cytosol | 3.6.1.- | WP_071796047.1 | -
PPNCL: Phosphopantothenate-cysteine ligase | D-4'-Phosphopantothenate + CTP + L-Cysteine => N-((R)-4-Phosphopantothenoyl)-L-cysteine + CDP + H+ + Phosphate | cytosol | 6.3.2.5 | WP_071799181.1 | -
CPPPGOAN2: Oxygen Independent coproporphyrinogen-III oxidase | 2 S-Adenosyl-L-methionine + Coproporphyrinogen III + 2 NADPH + 2 Ferredoxin (oxidized form 4:2) => 2 CO2 + 2 5'-Deoxyadenosine + 2 H+ + 2 L-Methionine + 2 NADP+ + Protoporphyrinogen IX + 2 Ferredoxin (reduced form 4:2) | cytosol | - | WP_071794986.1 | -
MECDPDH4: 2C-methyl-D-erythritol 2,4 cyclodiphosphate dehydratase | 2-C-methyl-D-erythritol 2,4-cyclodiphosphate + H+ + Ferredoxin (reduced form 4:2) => 1-hydroxy-2-methyl-2-(E)-butenyl 4-diphosphate + H2O + Ferredoxin (oxidized form 4:2) | cytosol | - | WP_071795667.1 | -

Genes: WP_071796047.1, WP_071794986.1, WP_071795667.1, WP_071799181.1